TCA cycle in Mucilaginibacter gossypiicola Gh 48
Subsystem of EMBL GEMs Mucilaginibacter gossypiicola Gh 48, a genome-scale metabolic model of Mucilaginibacter gossypiicola Gh 48. It holds 3 reactions and 6 genes.
The model file names no subsystems; reactions are grouped by the subsystem or pathway that their identifiers have in BiGG, VMH, KEGG or MetaCyc, so a group may be only a fragment of its pathway.

1. Pyruvate carboxylase (PC), EC 6.4.1.1
   ATP + Bicarbonate + Pyruvate -> ADP + H+ + Oxaloacetate + Phosphate  (cytosol)
   Genes: WP_091211593.1 or WP_091217096.1

2. Pyruvate dehydrogenase (dihydrolipoamide dehydrogenase) reversible (PDHcr), EC 1.8.1.4
   Nicotinamide adenine dinucleotide + Dihydrolipoamide -> H+ + Nicotinamide adenine dinucleotide - reduced + Lipoamide  (cytosol)
   Genes: WP_091214788.1 or WP_091216859.1 or WP_091219292.1

3. Oxoglutarate dehydrogenase (lipoamide) (AKGDa), EC 1.2.4.2
   2-Oxoglutarate + H+ + Lipoamide <-> CO2 + S Succinyldihydrolipoamide  (cytosol)
   Genes: WP_091219184.1

Genes: WP_091219184.1, WP_091211593.1, WP_091217096.1, WP_091214788.1, WP_091216859.1, WP_091219292.1